Glycolysis in Rhodoferax lacus

Class: Carbohydrate degradation. Proteins placed by automatic annotation (unreviewed entries).

Sub-pathway: D-glyceraldehyde 3-phosphate and glycerone phosphate from D-glucose
Step 2 of 4: glucose-6-phosphate isomerase (EC 5.3.1.9). Genes: pgi (DIC66_06345, A0A3E1RDP9)
  alpha-D-glucose 6-phosphate = beta-D-fructose 6-phosphate [RHEA:11816]
Step 3 of 4: diphosphate--fructose-6-phosphate 1-phosphotransferase (EC 2.7.1.90). Genes: pfp (DIC66_18235, A0A3E1R864)
  beta-D-fructose 6-phosphate + diphosphate = beta-D-fructose 1,6-bisphosphate + phosphate + H(+) [RHEA:13613]
Step 4 of 4: fructose-bisphosphate aldolase (EC 4.1.2.13). Genes: DIC66_21070 (A0A3E1R6A8), DIC66_13235 (A0A3E1RAH7)
  beta-D-fructose 1,6-bisphosphate = D-glyceraldehyde 3-phosphate + dihydroxyacetone phosphate [RHEA:14729]

Sub-pathway: D-glyceraldehyde 3-phosphate from glycerone phosphate
Step 1 of 1: triose-phosphate isomerase (EC 5.3.1.1). Genes: tpiA (DIC66_06065, A0A3E1RGA0)
  D-glyceraldehyde 3-phosphate = dihydroxyacetone phosphate [RHEA:18585]

Sub-pathway: pyruvate from D-glyceraldehyde 3-phosphate
Step 2 of 5: phosphoglycerate kinase (EC 2.7.2.3). Genes: pgk (DIC66_21065, A0A3E1R6A4), pgk (DIC66_13170, A0A3E1RD91)
  (2R)-3-phosphoglycerate + ATP = (2R)-3-phospho-glyceroyl phosphate + ADP [RHEA:14801]
Step 3 of 5: phosphoglycerate mutase (2,3-diphosphoglycerate-dependent) (EC 5.4.2.11); phosphoglycerate mutase (2,3-diphosphoglycerate-independent) (EC 5.4.2.12). Genes: gpmA (DIC66_04895, A0A3E1RGB3)
  (2R)-2-phosphoglycerate = (2R)-3-phosphoglycerate [RHEA:15901]
Step 4 of 5: phosphopyruvate hydratase (EC 4.2.1.11). Genes: eno (DIC66_18340, A0A3E1R9U8)
  (2R)-2-phosphoglycerate = phosphoenolpyruvate + H2O [RHEA:10164]
Step 5 of 5: pyruvate kinase (EC 2.7.1.40). Genes: pyk (DIC66_14820, A0A3E1R9G3), pyk (DIC66_13230, A0A3E1RB43)
  pyruvate + ATP = phosphoenolpyruvate + ADP + H(+) [RHEA:18157]

Not placed at a step:
Other members. Genes: DIC66_08105 (A0A3E1RDG8)
